EMBL GEMs Paracoccus sediminis DSM 26170: Glycine, serine, alanine, and threonine metabolism
Organism: Paracoccus sediminis DSM 26170
3 reactions and 3 genes.
The model file names no subsystems; reactions are grouped by the subsystem or pathway that their identifiers have in BiGG, VMH, KEGG or MetaCyc, so a group may be only a fragment of its pathway.

reaction | equation | compartment | EC | gene rule | PMID
HSDx | L-Homoserine + NAD+ ⇌ L-Aspartate 4-semialdehyde + H+ + NADH | cytosol | 1.1.1.3 | WP_089388814.1 | -
THRA2i: L-allo-Threonine Aldolase | L-Allo-threonine → Acetaldehyde + Glycine | cytosol | 4.1.2.5 | WP_089388339.1 or WP_089389226.1 | -
THRAi: Threonine aldolase | L-Threonine → Acetaldehyde + Glycine | cytosol | 4.1.2.5 | WP_089388339.1 or WP_089389226.1 | -

Genes: WP_089388814.1, WP_089388339.1, WP_089389226.1